# Monobactam biosynthesis - Geobacillus sp. Y412MC52
KEGG pathway gya00261
Organism: Geobacillus sp. Y412MC52 (Prokaryotes > Bacteria > Bacilli > Geobacillus)
Genes are placed on KEGG's reference pathway by orthology. The organism may not use every step.
Class: Metabolism > Biosynthesis of other secondary metabolites

[Reactions]
- L-Aspartate => 4-Phospho-L-aspartate. ATP + L-Aspartate <=> ADP + 4-Phospho-L-aspartate (R00480, EC 2.7.2.4). Catalysed by aspartate kinase: GYMC52_1185, GYMC52_3323.
- Sulfate => Adenylyl sulfate. ATP + Sulfate <=> Diphosphate + Adenylyl sulfate (R00529, EC 2.7.7.4). Catalysed by sulfate adenylyltransferase: GYMC52_0413.
- Pyruvate + L-Aspartate 4-semialdehyde => (2S,4S)-4-Hydroxy-2,3,4,5-tetrahydrodipicolinate. L-Aspartate 4-semialdehyde + Pyruvate <=> (2S,4S)-4-Hydroxy-2,3,4,5-tetrahydrodipicolinate + H2O (R10147, EC 4.3.3.7). Catalysed by 4-hydroxy-tetrahydrodipicolinate synthase: GYMC52_1186, GYMC52_3138.
- (2S,4S)-4-Hydroxy-2,3,4,5-tetrahydrodipicolinate => 2,3,4,5-Tetrahydrodipicolinate. 2,3,4,5-Tetrahydrodipicolinate + NAD+ + H2O <=> (2S,4S)-4-Hydroxy-2,3,4,5-tetrahydrodipicolinate + NADH + H+ (R04198, EC 1.17.1.8). Catalysed by 4-hydroxy-tetrahydrodipicolinate reductase: GYMC52_2167.
- (2S,4S)-4-Hydroxy-2,3,4,5-tetrahydrodipicolinate => 2,3,4,5-Tetrahydrodipicolinate. 2,3,4,5-Tetrahydrodipicolinate + NADP+ + H2O <=> (2S,4S)-4-Hydroxy-2,3,4,5-tetrahydrodipicolinate + NADPH + H+ (R04199, EC 1.17.1.8). Catalysed by 4-hydroxy-tetrahydrodipicolinate reductase: GYMC52_2167.

[Other genes on the map]
- GYMC52_1184: aspartate-semialdehyde dehydrogenase [K00133; EC 1.2.1.11]
